Organism: Dromaius novaehollandiae. Proteins placed by automatic annotation (unreviewed entries).

Sub-pathway: succinyl-CoA from propanoyl-CoA
Step 1 of 3: propionyl-CoA carboxylase (EC 6.4.1.3). Genes: PCCA (A0A8C4JV01)
  propanoyl-CoA + hydrogencarbonate + ATP = (S)-methylmalonyl-CoA + ADP + phosphate + H(+) [RHEA:23720]
  butanoyl-CoA + hydrogencarbonate + ATP = (2S)-ethylmalonyl-CoA + ADP + phosphate + H(+) [RHEA:59520]

Pathway: propanoyl-CoA degradation (metabolic intermediate metabolism) in Dromaius novaehollandiae.
